Organism: Blautia liquoris. Proteins placed by automatic annotation (unreviewed entries).

Sub-pathway: L-serine from 3-phospho-D-glycerate
Step 1 of 3: phosphoglycerate dehydrogenase (EC 1.1.1.95); 2-oxoglutarate reductase (EC 1.1.1.399). Genes: INP51_09770 (A0A7M2RDB5)
  (2R)-3-phosphoglycerate + NAD(+) = 3-phosphooxypyruvate + NADH + H(+) [RHEA:12641]
  (R)-2-hydroxyglutarate + NAD(+) = 2-oxoglutarate + NADH + H(+) [RHEA:49612]
Step 2 of 3: phosphoserine transaminase (EC 2.6.1.52). Genes: serC (INP51_09775, A0A7M2RG54)
  O-phospho-L-serine + 2-oxoglutarate = 3-phosphooxypyruvate + L-glutamate [RHEA:14329]
  4-(phosphooxy)-L-threonine + 2-oxoglutarate = (R)-3-hydroxy-2-oxo-4-phosphooxybutanoate + L-glutamate [RHEA:16573]

Pathway: L-serine biosynthesis (amino-acid biosynthesis) in Blautia liquoris.
